NAD(+) biosynthesis in Plasmodium gallinaceum

Class: Cofactor biosynthesis. Proteins placed by automatic annotation (unreviewed entries).

Sub-pathway: nicotinate D-ribonucleotide from nicotinate
Step 1 of 1: nicotinate phosphoribosyltransferase (EC 6.3.4.21). Genes: NAPRT (PGAL8A_00157600, A0A1J1GNE2)
  5-phospho-alpha-D-ribose 1-diphosphate + nicotinate + ATP + H2O = nicotinate beta-D-ribonucleotide + ADP + phosphate + diphosphate [RHEA:36163]

Not placed at a step:
Other members. Genes: NMNAT (PGAL8A_00239800, A0A1J1GR61), NADSYN (PGAL8A_00439500, A0A1J1GWX1)
